Organism: Tarenaya hassleriana
Source: MapMan bin assignment (PLAZA 5.0)

Genes assigned to this bin (4):
THA.LOC104825044, THA.LOC104801740, THA.LOC104811551, THA.LOC104818289

MapMan bin: Protein homeostasis > protein quality control > ER Quality Control (ERQC) machinery > calnexin/calreticulin chaperone system > CNX-CRT cycle > lectin chaperone (CNX)
Identifier: 19.1.1.1.1.1
Parent bin: Protein homeostasis > protein quality control > ER Quality Control (ERQC) machinery > calnexin/calreticulin chaperone system > CNX-CRT cycle
